MapMan bin: DNA damage response > homologous recombination repair (HR) > Smc5-Smc6 complex > NSE2-SMC5-SMC6 subcomplex > component SMC5
Species: Quercus lobata
Database: MapMan bin assignment (PLAZA 5.0)
Identifier: 14.3.6.1.1
Parent bin: DNA damage response > homologous recombination repair (HR) > Smc5-Smc6 complex > NSE2-SMC5-SMC6 subcomplex

Genes assigned to this bin (1):
- SMC5 (structural maintenance of chromosomes 5)
